Organism: Physcomitrium patens
Source: MapMan bin assignment (MapMan 3, cosmoss V1.6)

Genes assigned to this bin (36):
Pp1s10_59V6.1, Pp1s44_308V6.1, Pp1s59_281V6.1, Pp1s62_159V6.1, Pp1s277_39V6.2, Pp1s120_27V6.2, Pp1s196_14V6.1, Pp1s30_364V6.2, Pp1s54_272V6.1, Pp1s358_10V6.1, Pp1s77_4V6.1, Pp1s30_364V6.1, Pp1s1_786V6.1, Pp1s196_14V6.2, Pp1s220_95V6.1, Pp1s11_26V6.1, Pp1s29_149V6.1, Pp1s355_56V6.1, Pp1s55_55V6.1, Pp1s79_27V6.1, Pp1s176_120V6.1, Pp1s75_117V6.1, Pp1s59_293V6.1, Pp1s1_345V6.1, Pp1s168_102V6.2,
Pp1s120_27V6.1, Pp1s570_1V6.1, Pp1s36_98V6.1, Pp1s30_178V6.1, Pp1s376_45V6.1, Pp1s277_39V6.1, Pp1s181_124V6.1, Pp1s168_102V6.1, Pp1s58_1V6.1, Pp1s355_56V6.2, Pp1s145_28V6.1

MapMan bin: protein > targeting > secretory pathway > golgi
Identifier: 29.3.4.2
Parent bin: protein > targeting > secretory pathway
